Organism: Tunturiibacter empetritectus. Proteins placed by automatic annotation (unreviewed entries).

Sub-pathway: heme O from protoheme
Step 1 of 1: heme o synthase (EC 2.5.1.141). Genes: ctaB (HDF08_001234, A0A852VCG0)
  heme b + (2E,6E)-farnesyl diphosphate + H2O = Fe(II)-heme o + diphosphate [RHEA:28070]

Pathway: heme O biosynthesis (porphyrin-containing compound metabolism) in Tunturiibacter empetritectus.
